Glycogen biosynthesis in Rhodopseudomonas faecalis

Class: Glycan biosynthesis. Proteins placed by automatic annotation (unreviewed entries).

Member: glucose-1-phosphate adenylyltransferase (EC 2.7.7.27). Genes: glgC (BJ122_103158, A0A318TIJ1)
  alpha-D-glucose 1-phosphate + ATP + H(+) = ADP-alpha-D-glucose + diphosphate [RHEA:12120]
Member: starch synthase (EC 2.4.1.21). Genes: glgA (BJ122_103159, A0A318TRH0)
  [(1->4)-alpha-D-glucosyl](n) + ADP-alpha-D-glucose = [(1->4)-alpha-D-glucosyl](n+1) + ADP + H(+) [RHEA:18189]
Other members. Genes: glgB (BJ122_11829, A0A318TQ18)
